Organism: Callithrix jacchus

Receptors in cell-cell communication lists:
LRRC4B: listed by ConnectomeDB2025; inferred from the human pair; PMID 20139422, 23345436
NTRK3: listed by ConnectomeDB2025; inferred from the human pair; PMID 21262467
SLITRK1: listed by ConnectomeDB2025; inferred from the human pair; PMID 23345436
SLITRK2: listed by ConnectomeDB2025; inferred from the human pair; PMID 23345436
SLITRK3: listed by ConnectomeDB2025; inferred from the human pair; PMID 23345436

Ligand: PTPRS